Organism: Salix purpurea
Source: PlantRegMap
Method: promoter scan with the factor's binding motif, no further support

Genes with the motif in their promoter (690):
SapurV1A.0001s0430, SapurV1A.0001s0710, SapurV1A.0001s0730, SapurV1A.0001s0810, SapurV1A.0001s0950, SapurV1A.0001s1690, SapurV1A.0001s2320, SapurV1A.0001s2730, SapurV1A.0002s0110, SapurV1A.0002s0440, SapurV1A.0002s0730, SapurV1A.0002s0980, SapurV1A.0003s0020, SapurV1A.0003s0430, SapurV1A.0003s0870, SapurV1A.0004s0400, SapurV1A.0004s0620, SapurV1A.0004s0870, SapurV1A.0004s0880, SapurV1A.0004s1280, SapurV1A.0005s0270, SapurV1A.0005s0440, SapurV1A.0005s0540, SapurV1A.0005s0610, SapurV1A.0006s0140,
SapurV1A.0006s0150, SapurV1A.0008s0150, SapurV1A.0008s0600, SapurV1A.0009s0470, SapurV1A.0009s1120, SapurV1A.0010s0420, SapurV1A.0010s0700, SapurV1A.0010s1180, SapurV1A.0010s1240, SapurV1A.0012s0680, SapurV1A.0013s0850, SapurV1A.0014s1240, SapurV1A.0015s0530, SapurV1A.0015s0780, SapurV1A.0016s0450, SapurV1A.0017s0330, SapurV1A.0017s0520, SapurV1A.0017s0590, SapurV1A.0018s0200, SapurV1A.0019s0560, SapurV1A.0019s0630, SapurV1A.0020s0250, SapurV1A.0020s0510, SapurV1A.0021s0770, SapurV1A.0023s0180,
SapurV1A.0023s0420, SapurV1A.0023s0940, SapurV1A.0024s0110, SapurV1A.0024s0330, SapurV1A.0024s0880, SapurV1A.0025s0200, SapurV1A.0025s0620, SapurV1A.0025s0670, SapurV1A.0025s0800, SapurV1A.0025s0910, SapurV1A.0027s0180, SapurV1A.0027s0730, SapurV1A.0028s0330, SapurV1A.0028s0460, SapurV1A.0029s0180, SapurV1A.0029s0510, SapurV1A.0029s0580, SapurV1A.0029s0810, SapurV1A.0031s0080, SapurV1A.0031s0250, SapurV1A.0032s0150, SapurV1A.0033s0070, SapurV1A.0033s0390, SapurV1A.0033s0730, SapurV1A.0035s0540,
SapurV1A.0036s0030, SapurV1A.0036s0210, SapurV1A.0036s0380, SapurV1A.0036s1040, SapurV1A.0037s0050, SapurV1A.0037s0380, SapurV1A.0038s0330, SapurV1A.0038s0760, SapurV1A.0039s0050, SapurV1A.0039s0110, SapurV1A.0039s0120, SapurV1A.0042s0230, SapurV1A.0042s0420, SapurV1A.0042s0530, SapurV1A.0043s0190, SapurV1A.0044s0150, SapurV1A.0044s0650, SapurV1A.0045s0420, SapurV1A.0045s0510, SapurV1A.0045s0620, SapurV1A.0047s0070, SapurV1A.0048s0360, SapurV1A.0048s0480, SapurV1A.0048s0850, SapurV1A.0049s0380,
SapurV1A.0050s0170, SapurV1A.0051s0270, SapurV1A.0051s0290, SapurV1A.0053s0010, SapurV1A.0053s0260, SapurV1A.0054s0240, SapurV1A.0055s0100, SapurV1A.0055s0170, SapurV1A.0058s0330, SapurV1A.0059s0480, SapurV1A.0060s0050, SapurV1A.0060s0350, SapurV1A.0060s0580, SapurV1A.0062s0140, SapurV1A.0062s0150, SapurV1A.0062s0330, SapurV1A.0063s0420, SapurV1A.0067s0540, SapurV1A.0068s0110, SapurV1A.0068s0560, SapurV1A.0070s0670, SapurV1A.0071s0360, SapurV1A.0071s0530, SapurV1A.0077s0220, SapurV1A.0077s0330,
SapurV1A.0079s0040, SapurV1A.0079s0530, SapurV1A.0080s0200, SapurV1A.0081s0320, SapurV1A.0081s0440, SapurV1A.0082s0080, SapurV1A.0082s0100, SapurV1A.0082s0370, SapurV1A.0083s0010, SapurV1A.0083s0040, SapurV1A.0084s0110, SapurV1A.0086s0110, SapurV1A.0089s0080, SapurV1A.0089s0630, SapurV1A.0090s0460, SapurV1A.0091s0100, SapurV1A.0091s0180, SapurV1A.0091s0190, SapurV1A.0091s0300, SapurV1A.0092s0020, SapurV1A.0092s0410, SapurV1A.0094s0530, SapurV1A.0094s0580, SapurV1A.0095s0630, SapurV1A.0096s0130,
SapurV1A.0098s0160, SapurV1A.0098s0320, SapurV1A.0098s0410, SapurV1A.0100s0320, SapurV1A.0101s0200, SapurV1A.0101s0280, SapurV1A.0102s0410, SapurV1A.0102s0460, SapurV1A.0103s0270, SapurV1A.0107s0380, SapurV1A.0108s0080, SapurV1A.0111s0200, SapurV1A.0112s0030, SapurV1A.0112s0220, SapurV1A.0114s0070, SapurV1A.0119s0150, SapurV1A.0119s0520, SapurV1A.0121s0060, SapurV1A.0125s0260, SapurV1A.0126s0170, SapurV1A.0134s0210, SapurV1A.0135s0500, SapurV1A.0138s0070, SapurV1A.0140s0290, SapurV1A.0140s0350,
SapurV1A.0142s0220, SapurV1A.0142s0360, SapurV1A.0146s0050, SapurV1A.0147s0400, SapurV1A.0148s0090, SapurV1A.0149s0080, SapurV1A.0149s0090, SapurV1A.0151s0180, SapurV1A.0152s0420, SapurV1A.0152s0430, SapurV1A.0152s0440, SapurV1A.0152s0450, SapurV1A.0152s0500, SapurV1A.0156s0010, SapurV1A.0156s0250, SapurV1A.0158s0380, SapurV1A.0159s0370, SapurV1A.0161s0150, SapurV1A.0162s0040, SapurV1A.0168s0250, SapurV1A.0168s0290, SapurV1A.0172s0060, SapurV1A.0172s0370, SapurV1A.0175s0130, SapurV1A.0176s0410,
SapurV1A.0178s0020, SapurV1A.0179s0350, SapurV1A.0182s0020, SapurV1A.0182s0130, SapurV1A.0182s0200, SapurV1A.0182s0250, SapurV1A.0184s0170, SapurV1A.0184s0190, SapurV1A.0184s0410, SapurV1A.0186s0030, SapurV1A.0188s0050, SapurV1A.0188s0180, SapurV1A.0192s0040, SapurV1A.0192s0080, SapurV1A.0192s0320, SapurV1A.0194s0280, SapurV1A.0199s0020, SapurV1A.0201s0170, SapurV1A.0203s0240, SapurV1A.0203s0250, SapurV1A.0204s0090, SapurV1A.0205s0020, SapurV1A.0205s0360, SapurV1A.0205s0370, SapurV1A.0207s0280,
SapurV1A.0208s0330, SapurV1A.0212s0200, SapurV1A.0213s0410, SapurV1A.0216s0020, SapurV1A.0216s0120, SapurV1A.0218s0080, SapurV1A.0219s0050, SapurV1A.0220s0070, SapurV1A.0220s0410, SapurV1A.0220s0430, SapurV1A.0223s0200, SapurV1A.0223s0290, SapurV1A.0225s0090, SapurV1A.0227s0280, SapurV1A.0228s0110, SapurV1A.0228s0210, SapurV1A.0228s0300, SapurV1A.0229s0280, SapurV1A.0230s0090, SapurV1A.0231s0040, SapurV1A.0233s0050, SapurV1A.0234s0160, SapurV1A.0235s0140, SapurV1A.0236s0060, SapurV1A.0236s0380,
SapurV1A.0243s0120, SapurV1A.0246s0010, SapurV1A.0250s0290, SapurV1A.0250s0360, SapurV1A.0251s0250, SapurV1A.0253s0150, SapurV1A.0254s0010, SapurV1A.0254s0020, SapurV1A.0254s0220, SapurV1A.0260s0010, SapurV1A.0261s0110, SapurV1A.0263s0170, SapurV1A.0264s0360, SapurV1A.0266s0120, SapurV1A.0266s0440, SapurV1A.0269s0050, SapurV1A.0272s0240, SapurV1A.0276s0220, SapurV1A.0280s0120, SapurV1A.0282s0050, SapurV1A.0284s0110, SapurV1A.0286s0040, SapurV1A.0289s0070, SapurV1A.0289s0300, SapurV1A.0291s0070,
SapurV1A.0294s0330, SapurV1A.0296s0140, SapurV1A.0298s0170, SapurV1A.0302s0160, SapurV1A.0304s0240, SapurV1A.0306s0100, SapurV1A.0306s0240, SapurV1A.0306s0250, SapurV1A.0310s0120, SapurV1A.0311s0140, SapurV1A.0311s0180, SapurV1A.0314s0030, SapurV1A.0315s0170, SapurV1A.0316s0100, SapurV1A.0316s0210, SapurV1A.0316s0280, SapurV1A.0317s0130, SapurV1A.0317s0200, SapurV1A.0318s0050, SapurV1A.0318s0110, SapurV1A.0321s0070, SapurV1A.0323s0100, SapurV1A.0324s0150, SapurV1A.0326s0340, SapurV1A.0332s0270,
SapurV1A.0334s0060, SapurV1A.0335s0130, SapurV1A.0337s0100, SapurV1A.0338s0020, SapurV1A.0339s0070, SapurV1A.0340s0230, SapurV1A.0342s0160, SapurV1A.0343s0080, SapurV1A.0344s0260, SapurV1A.0345s0030, SapurV1A.0346s0180, SapurV1A.0351s0050, SapurV1A.0354s0270, SapurV1A.0355s0010, SapurV1A.0360s0040, SapurV1A.0361s0040, SapurV1A.0363s0020, SapurV1A.0364s0040, SapurV1A.0367s0070, SapurV1A.0367s0170, SapurV1A.0367s0180, SapurV1A.0367s0330, SapurV1A.0369s0200, SapurV1A.0369s0440, SapurV1A.0374s0010,
SapurV1A.0376s0210, SapurV1A.0377s0140, SapurV1A.0378s0020, SapurV1A.0379s0090, SapurV1A.0379s0110, SapurV1A.0379s0200, SapurV1A.0380s0020, SapurV1A.0380s0160, SapurV1A.0383s0110, SapurV1A.0384s0160, SapurV1A.0384s0230, SapurV1A.0390s0080, SapurV1A.0391s0170, SapurV1A.0392s0050, SapurV1A.0392s0200, SapurV1A.0394s0150, SapurV1A.0396s0040, SapurV1A.0396s0160, SapurV1A.0411s0090, SapurV1A.0414s0030, SapurV1A.0414s0060, SapurV1A.0418s0070, SapurV1A.0420s0310, SapurV1A.0423s0240, SapurV1A.0425s0190,
SapurV1A.0425s0250, SapurV1A.0426s0020, SapurV1A.0426s0050, SapurV1A.0429s0150, SapurV1A.0429s0230, SapurV1A.0429s0330, SapurV1A.0429s0360, SapurV1A.0432s0090, SapurV1A.0434s0080, SapurV1A.0435s0060, SapurV1A.0437s0040, SapurV1A.0438s0050, SapurV1A.0438s0100, SapurV1A.0441s0140, SapurV1A.0441s0150, SapurV1A.0448s0100, SapurV1A.0449s0070, SapurV1A.0453s0050, SapurV1A.0456s0100, SapurV1A.0456s0250, SapurV1A.0460s0160, SapurV1A.0460s0190, SapurV1A.0461s0010, SapurV1A.0463s0190, SapurV1A.0464s0090,
SapurV1A.0476s0170, SapurV1A.0477s0140, SapurV1A.0486s0080, SapurV1A.0489s0080, SapurV1A.0491s0170, SapurV1A.0496s0030, SapurV1A.0497s0080, SapurV1A.0498s0040, SapurV1A.0498s0100, SapurV1A.0498s0250, SapurV1A.0499s0070, SapurV1A.0500s0280, SapurV1A.0501s0080, SapurV1A.0503s0060, SapurV1A.0504s0220, SapurV1A.0504s0260, SapurV1A.0505s0170, SapurV1A.0511s0060, SapurV1A.0514s0050, SapurV1A.0517s0070, SapurV1A.0517s0190, SapurV1A.0524s0040, SapurV1A.0530s0110, SapurV1A.0538s0160, SapurV1A.0539s0240,
SapurV1A.0540s0030, SapurV1A.0542s0200, SapurV1A.0544s0070, SapurV1A.0544s0170, SapurV1A.0548s0020, SapurV1A.0549s0130, SapurV1A.0550s0110, SapurV1A.0552s0040, SapurV1A.0554s0250, SapurV1A.0567s0040, SapurV1A.0570s0070, SapurV1A.0570s0150, SapurV1A.0573s0050, SapurV1A.0574s0130, SapurV1A.0577s0150, SapurV1A.0580s0190, SapurV1A.0586s0190, SapurV1A.0592s0080, SapurV1A.0596s0020, SapurV1A.0601s0210, SapurV1A.0602s0150, SapurV1A.0607s0250, SapurV1A.0614s0100, SapurV1A.0616s0050, SapurV1A.0620s0130,
SapurV1A.0621s0060, SapurV1A.0623s0020, SapurV1A.0640s0030, SapurV1A.0640s0170, SapurV1A.0652s0040, SapurV1A.0660s0080, SapurV1A.0660s0190, SapurV1A.0661s0190, SapurV1A.0670s0040, SapurV1A.0676s0060, SapurV1A.0676s0150, SapurV1A.0676s0160, SapurV1A.0678s0080, SapurV1A.0681s0050, SapurV1A.0683s0030, SapurV1A.0684s0030, SapurV1A.0684s0040, SapurV1A.0685s0250, SapurV1A.0687s0050, SapurV1A.0696s0010, SapurV1A.0697s0070, SapurV1A.0699s0110, SapurV1A.0699s0180, SapurV1A.0700s0020, SapurV1A.0704s0110,
SapurV1A.0710s0100, SapurV1A.0712s0090, SapurV1A.0718s0060, SapurV1A.0721s0100, SapurV1A.0722s0200, SapurV1A.0723s0100, SapurV1A.0725s0110, SapurV1A.0731s0150, SapurV1A.0733s0080, SapurV1A.0735s0020, SapurV1A.0741s0060, SapurV1A.0741s0070, SapurV1A.0747s0130, SapurV1A.0754s0040, SapurV1A.0754s0080, SapurV1A.0755s0190, SapurV1A.0757s0080, SapurV1A.0757s0140, SapurV1A.0769s0150, SapurV1A.0775s0150, SapurV1A.0788s0130, SapurV1A.0788s0170, SapurV1A.0797s0080, SapurV1A.0804s0080, SapurV1A.0805s0130,
SapurV1A.0806s0210, SapurV1A.0817s0010, SapurV1A.0817s0030, SapurV1A.0820s0070, SapurV1A.0834s0100, SapurV1A.0841s0080, SapurV1A.0842s0160, SapurV1A.0845s0050, SapurV1A.0846s0060, SapurV1A.0850s0130, SapurV1A.0857s0130, SapurV1A.0857s0140, SapurV1A.0858s0090, SapurV1A.0860s0040, SapurV1A.0862s0060, SapurV1A.0863s0010, SapurV1A.0869s0160, SapurV1A.0870s0040, SapurV1A.0873s0090, SapurV1A.0876s0080, SapurV1A.0882s0050, SapurV1A.0882s0060, SapurV1A.0892s0020, SapurV1A.0901s0070, SapurV1A.0902s0120,
SapurV1A.0907s0070, SapurV1A.0910s0280, SapurV1A.0915s0010, SapurV1A.0926s0080, SapurV1A.0942s0080, SapurV1A.0949s0120, SapurV1A.0958s0070, SapurV1A.0958s0150, SapurV1A.0961s0150, SapurV1A.0963s0110, SapurV1A.0973s0050, SapurV1A.0974s0060, SapurV1A.0976s0110, SapurV1A.0978s0070, SapurV1A.0980s0060, SapurV1A.0981s0130, SapurV1A.0989s0110, SapurV1A.0996s0040, SapurV1A.1000s0020, SapurV1A.1004s0030, SapurV1A.1022s0100, SapurV1A.1022s0110, SapurV1A.1030s0100, SapurV1A.1058s0080, SapurV1A.1061s0070,
SapurV1A.1065s0110, SapurV1A.1071s0080, SapurV1A.1078s0060, SapurV1A.1085s0110, SapurV1A.1098s0010, SapurV1A.1098s0040, SapurV1A.1105s0050, SapurV1A.1105s0060, SapurV1A.1105s0100, SapurV1A.1105s0110, SapurV1A.1110s0020, SapurV1A.1112s0070, SapurV1A.1116s0060, SapurV1A.1144s0070, SapurV1A.1150s0170, SapurV1A.1154s0110, SapurV1A.1160s0030, SapurV1A.1169s0060, SapurV1A.1173s0020, SapurV1A.1179s0080, SapurV1A.1185s0030, SapurV1A.1191s0020, SapurV1A.1204s0030, SapurV1A.1209s0030, SapurV1A.1209s0060,
SapurV1A.1213s0020, SapurV1A.1223s0070, SapurV1A.1225s0080, SapurV1A.1225s0120, SapurV1A.1229s0090, SapurV1A.1231s0010, SapurV1A.1231s0020, SapurV1A.1244s0070, SapurV1A.1253s0060, SapurV1A.1256s0020, SapurV1A.1258s0060, SapurV1A.1271s0110, SapurV1A.1272s0030, SapurV1A.1272s0050, SapurV1A.1280s0020, SapurV1A.1287s0080, SapurV1A.1290s0010, SapurV1A.1290s0050, SapurV1A.1290s0090, SapurV1A.1294s0050, SapurV1A.1303s0010, SapurV1A.1311s0050, SapurV1A.1318s0070, SapurV1A.1320s0080, SapurV1A.1338s0050,
SapurV1A.1346s0020, SapurV1A.1365s0010, SapurV1A.1366s0030, SapurV1A.1368s0010, SapurV1A.1374s0010, SapurV1A.1403s0080, SapurV1A.1404s0020, SapurV1A.1408s0030, SapurV1A.1415s0060, SapurV1A.1428s0110, SapurV1A.1438s0110, SapurV1A.1444s0010, SapurV1A.1449s0020, SapurV1A.1450s0060, SapurV1A.1450s0070, SapurV1A.1463s0010, SapurV1A.1474s0050, SapurV1A.1475s0030, SapurV1A.1481s0040, SapurV1A.1488s0010, SapurV1A.1496s0050, SapurV1A.1496s0100, SapurV1A.1506s0040, SapurV1A.1516s0010, SapurV1A.1518s0090,
SapurV1A.1528s0010, SapurV1A.1544s0050, SapurV1A.1556s0030, SapurV1A.1562s0050, SapurV1A.1612s0020, SapurV1A.1622s0090, SapurV1A.1636s0010, SapurV1A.1648s0010, SapurV1A.1667s0040, SapurV1A.1667s0050, SapurV1A.1674s0010, SapurV1A.1676s0060, SapurV1A.1680s0030, SapurV1A.1706s0030, SapurV1A.1723s0100, SapurV1A.1752s0030, SapurV1A.1753s0010, SapurV1A.1790s0010, SapurV1A.1813s0030, SapurV1A.1847s0040, SapurV1A.1869s0030, SapurV1A.1877s0050, SapurV1A.1897s0070, SapurV1A.1899s0050, SapurV1A.1914s0040,
SapurV1A.1961s0010, SapurV1A.1964s0030, SapurV1A.1978s0010, SapurV1A.2005s0040, SapurV1A.2028s0040, SapurV1A.2115s0010, SapurV1A.2182s0020, SapurV1A.2197s0020, SapurV1A.2309s0010, SapurV1A.2385s0020, SapurV1A.2400s0020, SapurV1A.2521s0010, SapurV1A.2534s0020, SapurV1A.2548s0010, SapurV1A.2567s0040, SapurV1A.2571s0030, SapurV1A.2601s0020, SapurV1A.2611s0010, SapurV1A.2622s0020, SapurV1A.2657s0010, SapurV1A.2895s0020, SapurV1A.2913s0030, SapurV1A.2952s0030, SapurV1A.2986s0020, SapurV1A.3015s0020,
SapurV1A.3017s0040, SapurV1A.3029s0020, SapurV1A.3056s0010, SapurV1A.3058s0040, SapurV1A.3174s0010, SapurV1A.3252s0020, SapurV1A.3266s0010, SapurV1A.3319s0020, SapurV1A.3320s0010, SapurV1A.3474s0020, SapurV1A.3519s0010, SapurV1A.3713s0010, SapurV1A.3735s0030, SapurV1A.3755s0010, SapurV1A.3756s0010, SapurV1A.3907s0020, SapurV1A.3909s0020, SapurV1A.4004s0010, SapurV1A.4120s0010, SapurV1A.4240s0010, SapurV1A.4286s0010, SapurV1A.4349s0010, SapurV1A.4368s0010, SapurV1A.4616s0010, SapurV1A.4688s0010,
SapurV1A.4748s0010, SapurV1A.4827s0010, SapurV1A.4879s0010, SapurV1A.5285s0010, SapurV1A.5361s0010, SapurV1A.5388s0010, SapurV1A.5414s0010, SapurV1A.5628s0010, SapurV1A.5639s0010, SapurV1A.6140s0010, SapurV1A.6468s0010, SapurV1A.6501s0010, SapurV1A.7296s0010, SapurV1A.8169s0010, SapurV1A.8232s0010

Regulon: SapurV1A.2002s0050 targets
